Protein homeostasis > ubiquitin-proteasome system > N-degron pathways > Pro/N-degron pathway > GID ubiquitination complex > component GID5
Capsicum annuum, MapMan bin assignment (PLAZA 5.0)

Identifier: 19.2.1.3.1.5
Parent bin: Protein homeostasis > ubiquitin-proteasome system > N-degron pathways > Pro/N-degron pathway > GID ubiquitination complex

Genes assigned to this bin (1):
- CAN.G599.3
